A KEGG organism pathway
Organism: Dyella japonica (Prokaryotes > Bacteria > other Gammaproteobacteria > Dyella)
Genes are placed on KEGG's reference pathway by orthology. The organism may not use every step.

Reactions
  3-Oxo-OPC8-CoA => OPC6-CoA. OPC6-CoA + Acetyl-CoA <=> CoA + 3-Oxo-OPC8-CoA (R07891, EC 2.3.1.16). Catalysed by acetyl-CoA acyltransferase: HY57_12405.
  3-Oxo-OPC6-CoA => OPC4-CoA. OPC4-CoA + Acetyl-CoA <=> CoA + 3-Oxo-OPC6-CoA (R07895, EC 2.3.1.16). Catalysed by acetyl-CoA acyltransferase: HY57_12405.
  3-Oxo-OPC4-CoA => (+)-7-Isojasmonic acid CoA. (+)-7-Isojasmonic acid CoA + Acetyl-CoA <=> CoA + 3-Oxo-OPC4-CoA (R07899, EC 2.3.1.16). Catalysed by acetyl-CoA acyltransferase: HY57_12405.
  Phosphatidylcholine => (9Z,12Z,15Z)-Octadecatrienoic acid. Phosphatidylcholine + H2O <=> 1-Acyl-sn-glycero-3-phosphocholine + (9Z,12Z,15Z)-Octadecatrienoic acid (R07859, EC 3.1.1.4). Catalysed by phospholipase A1/A2: HY57_17890.
  Phosphatidylcholine => (9Z,12Z,15Z)-Octadecatrienoic acid. Phosphatidylcholine + H2O <=> 2-Acyl-sn-glycero-3-phosphocholine + (9Z,12Z,15Z)-Octadecatrienoic acid (R07860, EC 3.1.1.32). Catalysed by phospholipase A1/A2: HY57_17890.

This pathway is alpha-Linolenic acid metabolism - Dyella japonica.
KEGG pathway dja00592
Class: Metabolism > Lipid metabolism
